A KEGG organism pathway
Organism: Pseudodesulfovibrio aespoeensis (Prokaryotes > Bacteria > Thermodesulfobacteriota > Pseudodesulfovibrio)
The steps and any description are KEGG's general ones. This genome's genes are matched to them by orthology.

## Reactions
* Malonyl-CoA + Acyl-carrier protein => Malonyl-[acyl-carrier protein]. Malonyl-CoA + Acyl-carrier protein <=> CoA + Malonyl-[acyl-carrier protein] (R01626, EC 2.3.1.39). Catalysed by [acyl-carrier-protein] S-malonyltransferase: Daes_3167.
* Apo-[acyl-carrier protein] => Acyl-carrier protein. CoA + Apo-[acyl-carrier protein] <=> Adenosine 3',5'-bisphosphate + Acyl-carrier protein (R01625, EC 2.7.8.7). Catalysed by holo-[acyl-carrier protein] synthase: Daes_1739.

## Other genes on the map
* Daes_2795: acyl carrier protein [K02078]
* Daes_3239: phosphopantetheine-binding protein [K02078]

This pathway is Mycolic acid biosynthesis - Pseudodesulfovibrio aespoeensis.
KEGG pathway das00074
Class: Metabolism > Lipid metabolism
